Organism: Gadus morhua. Proteins placed by automatic annotation (unreviewed entries).

Sub-pathway: selenocysteinyl-tRNA(Sec) from L-seryl-tRNA(Sec) (archaeal/eukaryal route)
Step 2 of 2: O-phospho-L-seryl-tRNA(Sec):L-selenocysteinyl-tRNA synthase (EC 2.9.1.2). Genes: SEPSECS (A0A8C4ZAC9)
  O-phospho-L-seryl-tRNA(Sec) + selenophosphate + H2O = L-selenocysteinyl-tRNA(Sec) + 2 phosphate [RHEA:25041]

Pathway: selenocysteinyl-tRNA(Sec) biosynthesis (aminoacyl-trna biosynthesis) in Gadus morhua.
